Organism: Bagarius yarrelli. Proteins placed by automatic annotation (unreviewed entries).

Sub-pathway: IMP from AMP
Step 1 of 1: AMP deaminase (EC 3.5.4.6). Genes: Baya_2935 (A0A556TQY1)
  AMP + H2O + H(+) = IMP + NH4(+) [RHEA:14777]

Not placed at a step:
Other members. Genes: Baya_8755 (A0A556U7Z5), Baya_9741 (A0A556UFM6)

Pathway: IMP biosynthesis via salvage pathway (purine metabolism) in Bagarius yarrelli.
